Tyrosine metabolism - Campylobacter fetus subsp. venerealis 84-112
KEGG pathway cfz00350
Organism: Campylobacter fetus subsp. venerealis 84-112 (Prokaryotes > Bacteria > Campylobacterota > Campylobacter)
Derived from the reference map by orthology, which does not show that the pathway is active here.
Class: Metabolism > Amino acid metabolism

## Reactions
- L-Tyrosine <=> 3-(4-Hydroxyphenyl)pyruvate. L-Tyrosine + 2-Oxoglutarate <=> 3-(4-Hydroxyphenyl)pyruvate + L-Glutamate (R00734, EC 2.6.1.1, 2.6.1.9). Catalysed by aspartate aminotransferase: CSG_10950; histidinol-phosphate aminotransferase: CSG_3500.
- Succinate semialdehyde => Succinate. Succinate semialdehyde + NAD+ + H2O <=> Succinate + NADH + H+ (R00713, EC 1.2.1.16). Catalysed by succinate-semialdehyde dehydrogenase / glutarate-semialdehyde dehydrogenase: CSG_10750.
- Succinate semialdehyde => Succinate. Succinate semialdehyde + NADP+ + H2O <=> Succinate + NADPH + H+ (R00714, EC 1.2.1.16, 1.2.1.79). Catalysed by succinate-semialdehyde dehydrogenase / glutarate-semialdehyde dehydrogenase: CSG_10750.

## Compounds on the reference map, across all species
Pyruvate; Succinate; L-Tyrosine; Fumarate; Phenol; Acetoacetate; Succinate semialdehyde; 3,4-Dihydroxy-L-phenylalanine; Tyramine; Hydroquinone; Homogentisate; L-Noradrenaline; 2,5-Dihydroxybenzoate; 4-Hydroxyphenylacetate; L-Adrenaline; 4-Coumarate; Dopaquinone; 4-Maleylacetoacetate; 3,5-Diiodo-L-tyrosine; 4-Fumarylacetoacetate; 3,4-Dihydroxyphenylacetate; 3-(4-Hydroxyphenyl)pyruvate; Maleic acid; L-Dopachrome; Thyroxine; Rosmarinate; Maleylpyruvate; N-Methyltyramine; Triiodothyronine; 3-Fumarylpyruvate; 3-Iodo-L-tyrosine; 2-Oxohept-3-enedioate; 4-Chlorophenylacetate; Dopamine; 4-Hydroxyphenylacetaldehyde; (R)-3-(4-Hydroxyphenyl)lactate; 3,4-Dihydroxyphenylacetaldehyde; 3-(3,4-Dihydroxyphenyl)pyruvate; 5-Carboxy-2-oxohept-3-enedioate; 5,6-Dihydroxyindole-2-carboxylate; 5-Carboxymethyl-2-hydroxymuconate; 3-Amino-3-(4-hydroxyphenyl)propanoate; 2-Hydroxy-5-carboxymethylmuconate semialdehyde; 4-(L-Alanin-3-yl)-2-hydroxy-cis,cis-muconate 6-semialdehyde; 5-(L-Alanin-3-yl)-2-hydroxy-cis,cis-muconate 6-semialdehyde; 4-Hydroxyphenylacetyl-CoA; 2-Hydroxy-3-(4-hydroxyphenyl)propenoate; 3,4-Dihydroxyphenylethyleneglycol; 3,4-Dihydroxymandelaldehyde; 5,6-Dihydroxyindole; Indole-5,6-quinone; 3,4-Dihydroxymandelate; 3-Methoxy-4-hydroxyphenylacetaldehyde; Homovanillate; 3-Methoxy-4-hydroxyphenylglycolaldehyde; 3-Methoxy-4-hydroxymandelate; Gentisate aldehyde; 3-Methoxytyramine; L-Metanephrine; L-Normetanephrine; 3-Hydroxyphenylacetate; 3-Methoxy-4-hydroxyphenylethyleneglycol; 4-Hydroxyphenylacetylglutamic acid; p-Hydroxyphenylacetylglycine; 2-Hydroxyhepta-2,4-dienedioate; 2-Carboxy-2,3-dihydro-5,6-dihydroxyindole; 4-Hydroxyphenylethanol; Salidroside; Stizolobate; Stizolobinate; Hordenine; 2,4-Dihydroxyhept-2-enedioate; 3,4-Dihydroxyphenylpropanoate; Cysteinyldopa; Phaeomelanin; Eumelanin; 5,6-Indolequinone-2-carboxylic acid; (R)-3-(3,4-Dihydroxyphenyl)lactate; Atromentin

## Related pathways
- Citrate cycle (TCA cycle); Phenylalanine metabolism; Phenylalanine, tyrosine and tryptophan biosynthesis; Pyruvate metabolism; Butanoate metabolism
